Oxidative phosphorylation in Mucilaginibacter robiniae

Class: Energy metabolism. Proteins placed by automatic annotation (unreviewed entries).

Member: cytochrome-c oxidase (EC 7.1.1.9). Genes: ctaD (HH214_05825, A0A7L5E3Q2)
  4 Fe(II)-[cytochrome c] + O2 + 8 H(+)(in) = 4 Fe(III)-[cytochrome c] + 2 H2O + 4 H(+)(out) [RHEA:11436]
